Ubiquinone and other terpenoid-quinone biosynthesis - Solenopsis invicta (red fire ant)
KEGG pathway soc00130
Organism: Solenopsis invicta (red fire ant) (Eukaryotes > Animals > Insects > Hymenoptera)
Genes are placed on KEGG's reference pathway by orthology. The organism may not use every step.
Class: Metabolism > Metabolism of cofactors and vitamins

Ubiquinone (UQ), also called coenzyme Q, and plastoquinone (PQ) are electron carriers in oxidative phosphorylation and photosynthesis, respectively. The quinoid nucleus of ubiquinone is derived from the shikimate pathway; 4-hydroxybenzoate is directly formed from chorismate in bacteria, while it can be formed from either chorismate or tyrosine in yeast. The following biosynthesis of terpenoid moiety involves reactions of prenylation, decarboxylation, and three hydroxylations alternating with three methylations. The order of these reactions are somewhat different between bacteria and yeast. Phylloquinone (vitamin K1), menaquinone (vitamin K2), and tocopherol (vitamin E) are fat-soluble vitamins. Phylloquinone is a compound present in all photosynthetic plants serving as a cofactor for photosystem I-mediated electron transport. Menaquinone is an obligatory component of the electron-transfer pathway in bacteria.

## Ubiquinone biosynthesis, eukaryotes, 4-hydroxybenzoate + polyprenyl-PP => ubiquinone (module M00128, complete in this genome)
(1) 4-Hydroxybenzoate + all-trans-Polyprenyl diphosphate => 4-Hydroxy-3-polyprenylbenzoate. all-trans-Polyprenyl diphosphate + 4-Hydroxybenzoate <=> 4-Hydroxy-3-polyprenylbenzoate + Diphosphate (R05000, EC 2.5.1.39). Catalysed by 4-hydroxybenzoate polyprenyltransferase: Coq2 (105192895).
(2) 4-Hydroxy-3-polyprenylbenzoate => 3,4-Dihydroxy-5-polyprenylbenzoate. 4-Hydroxy-3-polyprenylbenzoate + 2 Reduced [2Fe-2S] ferredoxin + Oxygen + 2 H+ <=> 3,4-Dihydroxy-5-polyprenylbenzoate + 2 Oxidized [2Fe-2S] ferredoxin + H2O (R08770, EC 1.14.15.45). Catalysed by 4-hydroxy-3-polyprenylbenzoate 5-hydroxylase / 2-methoxy-6-polyprenylphenol 4-hydroxylase: Coq6 (105204785).
(3) 3,4-Dihydroxy-5-polyprenylbenzoate => 3-Methoxy-4-hydroxy-5-polyprenylbenzoate. 3,4-Dihydroxy-5-polyprenylbenzoate + S-Adenosyl-L-methionine <=> 3-Methoxy-4-hydroxy-5-polyprenylbenzoate + S-Adenosyl-L-homocysteine (R08771, EC 2.1.1.114). Catalysed by polyprenyldihydroxybenzoate methyltransferase / 3-demethylubiquinol 3-O-methyltransferase: Coq3 (105195087).
(4) 3-Methoxy-4-hydroxy-5-polyprenylbenzoate => 2-Polyprenyl-6-methoxyphenol. 3-Methoxy-4-hydroxy-5-polyprenylbenzoate <=> 2-Polyprenyl-6-methoxyphenol + CO2 (R08772, EC 4.1.1.130). Catalysed by 4-hydroxy-3-methoxy-5-polyprenylbenzoate decarboxylase: 113002647.
(5) 2-Polyprenyl-6-methoxyphenol => 2-Methoxy-6-all-trans-polyprenyl-1,4-benzoquinol. 2-Polyprenyl-6-methoxyphenol + 2 Reduced [2Fe-2S] ferredoxin + Oxygen + 2 H+ <=> 2-Methoxy-6-all-trans-polyprenyl-1,4-benzoquinol + 2 Oxidized [2Fe-2S] ferredoxin + H2O (R13426, EC 1.14.15.46). Catalysed by 4-hydroxy-3-polyprenylbenzoate 5-hydroxylase / 2-methoxy-6-polyprenylphenol 4-hydroxylase: Coq6.
(6) 2-Methoxy-6-all-trans-polyprenyl-1,4-benzoquinol => 5-Methoxy-2-methyl-3-(all-trans-polyprenyl)benzene-1,4-diol. S-Adenosyl-L-methionine + 2-Methoxy-6-all-trans-polyprenyl-1,4-benzoquinol <=> S-Adenosyl-L-homocysteine + 5-Methoxy-2-methyl-3-(all-trans-polyprenyl)benzene-1,4-diol (R09737, EC 2.1.1.201). Catalysed by 2-methoxy-6-polyprenyl-1,4-benzoquinol methylase: Coq5 (105207934).
(7) 5-Methoxy-2-methyl-3-(all-trans-polyprenyl)benzene-1,4-diol <=> 2-Polyprenyl-3-methyl-6-methoxy-1,4-benzoquinone. Reaction R13456. No gene is listed for this step.
(8) 2-Polyprenyl-3-methyl-6-methoxy-1,4-benzoquinone => 2-Polyprenyl-3-methyl-5-hydroxy-6-methoxy-1,4-benzoquinone. 2-Polyprenyl-3-methyl-6-methoxy-1,4-benzoquinone + NADH + Oxygen <=> 2-Polyprenyl-3-methyl-5-hydroxy-6-methoxy-1,4-benzoquinone + NAD+ + H2O (R13408, EC 1.14.13.253). Catalysed by 3-demethoxyubiquinone 3-hydroxylase (NADH): Coq7 (105194778).
(9) 2-Polyprenyl-3-methyl-5-hydroxy-6-methoxy-1,4-benzoquinone <=> Ubiquinone. 2-Polyprenyl-3-methyl-5-hydroxy-6-methoxy-1,4-benzoquinone + S-Adenosyl-L-methionine <=> Ubiquinone + S-Adenosyl-L-homocysteine (R08781, EC 2.1.1.64). Catalysed by polyprenyldihydroxybenzoate methyltransferase / 3-demethylubiquinol 3-O-methyltransferase: Coq3.

## Further reactions
5-Methoxy-2-methyl-3-(all-trans-polyprenyl)benzene-1,4-diol => 3-Demethylubiquinol. 5-Methoxy-2-methyl-3-(all-trans-polyprenyl)benzene-1,4-diol + Reduced acceptor + Oxygen <=> 3-Demethylubiquinol + Acceptor + H2O (R12067, EC 1.14.99.60). Catalysed by 3-demethoxyubiquinol 3-hydroxylase: Coq7.
Phylloquinol => Vitamin K1 epoxide. Gla protein + Vitamin K1 epoxide + H2O <=> Gla protein precursor + Phylloquinol + CO2 + Oxygen (R05144, EC 4.1.1.90). Catalysed by vitamin K-dependent gamma-carboxylase: GC (105204060).
Vitamin K1 epoxide => Phylloquinone. Phylloquinone + Oxidized dithiothreitol + H2O <=> Vitamin K1 epoxide + Dithiothreitol (R03511, EC 1.17.4.4). Catalysed by vitamin-K-epoxide reductase (warfarin-sensitive): Vkor (105199915).
Links 2-Polyprenyl-3-methyl-6-methoxy-1,4-benzoquinone and 2-Polyprenyl-3-methyl-5-hydroxy-6-methoxy-1,4-benzoquinone. 2-Polyprenyl-3-methyl-6-methoxy-1,4-benzoquinone + Reduced acceptor + Oxygen <=> 2-Polyprenyl-3-methyl-5-hydroxy-6-methoxy-1,4-benzoquinone + Acceptor + H2O (R08775, EC 1.14.13.-). Catalysed by 3-demethoxyubiquinol 3-hydroxylase: Coq7.
Menaquinol => 2,3-Epoxymenaquinone. 2,3-Epoxymenaquinone + Gla protein + H2O <=> Menaquinol + Gla protein precursor + CO2 + Oxygen (R09991, EC 4.1.1.90). Catalysed by vitamin K-dependent gamma-carboxylase: GC.
2,3-Epoxymenaquinone => Menaquinone. 2,3-Epoxymenaquinone + Dithiothreitol <=> Menaquinone + Oxidized dithiothreitol + H2O (R09992, EC 1.17.4.4). Catalysed by vitamin-K-epoxide reductase (warfarin-sensitive): Vkor.
L-Tyrosine => 3-(4-Hydroxyphenyl)pyruvate. L-Tyrosine + 2-Oxoglutarate <=> 3-(4-Hydroxyphenyl)pyruvate + L-Glutamate (R00734, EC 2.6.1.5). Catalysed by tyrosine aminotransferase: Tat (105197229).
3-(4-Hydroxyphenyl)pyruvate => Homogentisate. 3-(4-Hydroxyphenyl)pyruvate + Oxygen <=> Homogentisate + CO2 (R02521, EC 1.13.11.27). Catalysed by 4-hydroxyphenylpyruvate dioxygenase: Hpd (105199245).
4-Coumarate => p-Coumaroyl-CoA. ATP + 4-Coumarate + CoA <=> AMP + Diphosphate + p-Coumaroyl-CoA (R01616, EC 6.2.1.12). Catalysed by 4-coumarate--CoA ligase: 105193479, 105194655, 105194656, 105194657, 105194658, 105195906, 105195940, 105196063, 105196065, 105196068, 105196107, 105196142, 105196439, 105196619, 105196620, 105197804, 113004257, 120356877.
2-Hexaprenyl-3-methyl-5-hydroxy-6-methoxy-1,4-benzoquinone => Ubiquinone. 2-Hexaprenyl-3-methyl-5-hydroxy-6-methoxy-1,4-benzoquinone + S-Adenosyl-L-methionine <=> Ubiquinone-6 + S-Adenosyl-L-homocysteine (R02175, EC 2.1.1.64). Catalysed by polyprenyldihydroxybenzoate methyltransferase / 3-demethylubiquinol 3-O-methyltransferase: Coq3.
S-Adenosyl-L-methionine + 3-Demethylubiquinone-9 <=> S-Adenosyl-L-homocysteine + Ubiquinone-9 (R07235, EC 2.1.1.64). Catalysed by polyprenyldihydroxybenzoate methyltransferase / 3-demethylubiquinol 3-O-methyltransferase: Coq3.
2-Polyprenyl-6-methoxyphenol + Oxygen <=> 2-Polyprenyl-6-methoxy-1,4-benzoquinone + H2O (R08773, EC 1.14.13.-). Catalysed by 4-hydroxy-3-polyprenylbenzoate 5-hydroxylase / 2-methoxy-6-polyprenylphenol 4-hydroxylase: Coq6.
2-Polyprenyl-6-methoxy-1,4-benzoquinone + S-Adenosyl-L-methionine <=> 2-Polyprenyl-3-methyl-6-methoxy-1,4-benzoquinone + S-Adenosyl-L-homocysteine (R08774). Catalysed by 2-methoxy-6-polyprenyl-1,4-benzoquinol methylase: Coq5.

## Modules complete in this genome
Ubiquinone biosynthesis, eukaryotes, 4-hydroxybenzoate + polyprenyl-PP => ubiquinone (M00128)
